glycerol degradation I

Organism: Beta vulgaris subsp. vulgaris
Source: SugarbeetCyc enzyme list, placed on PMN pathways by enzyme name (computationally predicted pathway/genome database)

Identifier: PWY-4261
Pathway class: Glycerol Degradation
Linked pathways: glycerone phosphate -> gluconeogenesis I -> Glycolysis
Evidence in the reference record: experimental

Summary (from the reference record of this pathway):
In higher plants, the primary seed storage reserve is triacylglycerol. During seed germination, triacylglycerol is broken down to fatty acids and glycerol. Fatty acids are converted to sucrose via glyoxylate cycle to support seedling growth. Radio tracer experiments have also demonstrated that glycerol can be converted to sucrose as well. The contribution of carbon stored as glycerol is relatively small, being estimated of 5% of the total carbon. Two possible routes of glycerol catabolism have been proposed. In the first pathway, glycerol is phosphorylated to glycerol-3-phosphate by glycerol kinase, and then converted to dihydroxyacetone phosphate by glycerol-3-phosphate dehydrogenase. In the second pathway, glycerol is coverted to dihydroxyacetone by NAD-dependent glycerol dehydrogenase, and then phosphorylated to dihydroxyacetone phosphate by dihydroxyacetone kinase. The assertion of the first pathway, not the second pathway, in plants is supported by the following evidence: glycerol kinase and glycerol-3-phosphate dehydrogenase activities are detected in germinating seeds, whereas NAD-dependent glycerol dehydrogenase activity is not; the highest expression of the glycerol kinase and the FAD-dependent glycerol-3-phosphate dehydrogenase genes are detected during seed germination; the glycerol kinase mutant, gli1, of Arabidopsis is disrupted in glycerol catabolism and accumulates glycerol. It is worth noting that, in addition to the mitochondrial FAD-dependent glycerol-3-phosphate dehydrogenase, plants also have cytosolic and plastidial NAD-dependent glycerol-3-phosphate dehydrogenase that can convert glycerol-3-phosphate to dihydroxyacetone phosphate. But the NAD-dependent glycerol-3-phosphate dehydrogenase is unlikely to be involved in glycerol degradation since the equilibrium constant favors the synthesis of glycerol-3-phosphate. The product of glycerol degradation, dihydroxyacetone phosphate, can be converted to sugars via gluconeogenesis.

Reactions in order:
1. glycerol [out] => glycerol [in] (TRANS-RXN-131; location: inner membrane (sensu Gram-negative Bacteria))
   no enzyme is linked to this step in the database
2. glycerol + ATP => H+ + sn-glycerol 3-phosphate + ADP (EC 2.7.1.30; GLYCEROL-KIN-RXN)
   enzyme: glycerol kinase, encoded by BV9_219450_UUIK
3. an electron-transfer quinone + sn-glycerol 3-phosphate [in] => an electron-transfer quinol + glycerone phosphate [in] (EC 1.1.5.3; RXN-15745; location: inner membrane (sensu Gram-negative Bacteria))
   no enzyme is linked to this step in the database

Genes (1): BV9_219450_UUIK
